Pathway: p53 signaling pathway - Meriones unguiculatus (Mongolian gerbil)
KEGG pathway mun04115
Organism: Meriones unguiculatus (Mongolian gerbil) (Eukaryotes > Animals > Mammals > Rodents)
Projected from a reference pathway through KEGG orthologs, so not all of it need apply to this organism.
Class: Cellular Processes > Cell growth and death

p53 activation is induced by a number of stress signals, including DNA damage, oxidative stress and activated oncogenes. The p53 protein is employed as a transcriptional activator of p53-regulated genes. This results in three major outputs; cell cycle arrest, cellular senescence or apoptosis. Other p53-regulated gene functions communicate with adjacent cells, repair the damaged DNA or set up positive and negative feedback loops that enhance or attenuate the functions of the p53 protein and integrate these stress responses with other signal transduction pathways.

Interactions and regulation (reference wiring, genes placed by orthology)
- Key: -> activation, -| inhibition, => induced expression, =| repressed expression, --- binding, -+- dissociation, ..> indirect effect, -/- lost interaction, ... state change.
- Atm -> Chek2; Tp53 (phosphorylation)
- Chek2 -> Tp53 (phosphorylation)
- Tp53 -> Mdm2
- Tp53 => Cdkn1a; Sfn; Rprm; Gadd45b/Gadd45a/Gadd45g; Gtse1; Fas; Pidd1; 110557077 [TNFRSF10A_B]; Bax; Pmaip1; Ei24; Shisa5; Perp; Zmat3; Siah1; Igfbp3; Serpine1; Adgrb1; Cd82; Thbs1; Serpinb5; Ddb2; Rrm2b/Rrm2; Sesn1/Sesn3/Sesn2; Pten; Tsc2; Steap3; Mdm2; Cop1; Rchy1; Ccng1/Ccng2; Ppm1d; Tp73; Siva1; Aifm2; Znf385a
- Sfn -| the complex of Cdk1 + Ccnb1/Ccnb2
- Cdkn1a -| the complex of Cdk4/Cdk6 + Ccnd1/Ccnd2/Ccnd3; the complex of Cdk2 + Ccne1/Ccne2
- Gadd45b/Gadd45a/Gadd45g -| the complex of Cdk1 + Ccnb1/Ccnb2
- 110557077 [TNFRSF10A_B] ..> Casp8
- Casp8 -> Casp3
- Siva1 -| Bcl2l1; Bcl2
- Bcl2 -| Bax
- Bcl2l1 -| Bax
- Siah1 ..> 110545164 [CYC] group (110545164 [CYC], 110549868 [CYC], 110552819 [CYC], 110555979 [CYC], 110559601 [CYC], 110563439 [CYC])
- 110545164 [CYC] group -> Casp9
- Casp9 -> Casp3
- Igfbp3 -| Igf1
- Atr -> Chek1; Tp53 (phosphorylation)
- Chek1 -> Tp53 (phosphorylation)
- 110554386 [CDKN2A] -| Mdm2
- Bbc3 => Tp53
- Bid ..> 110545164 [CYC] group
- Apaf1 -> Casp9
- Mdm4 -> Mdm2
- Mdm4 -| Tp53
- Ppp1r13l -| Tp53

Genes
- Cop1 (110539372): E3 ubiquitin-protein ligase COP1 isoform X1 [K10143; EC 2.3.2.27]
- Atr (110539931): serine/threonine-protein kinase ATR [K06640; EC 2.7.11.1]
- Rprm (110540410): protein reprimo [K10128]
- Apaf1 (110541243): apoptotic protease-activating factor 1 isoform X1 [K02084]
- Perp (110542337): p53 apoptosis effector related to PMP-22 [K10136]
- Gtse1 (110545026): G2 and S phase-expressed protein 1 [K10129]
- Casp9 (110545060): caspase-9 isoform X1 [K04399; EC 3.4.22.62]
- 110545164: cytochrome c [K08738]
- Ccne1 (110545702): G1/S-specific cyclin-E1 [K06626]
- Bid (110546065): BH3-interacting domain death agonist isoform X2 [K04726]
- Cdkn1a (110546586): cyclin-dependent kinase inhibitor 1 isoform X2 [K06625]
- Ccnd1 (110546940): G1/S-specific cyclin-D1 isoform X2 [K04503]
- Mdm4 (110548261): protein Mdm4 isoform X1 [K10127]
- Ccnd2 (110548628): G1/S-specific cyclin-D2 [K10151]
- Chek1 (110549439): serine/threonine-protein kinase Chk1 isoform X1 [K02216; EC 2.7.11.1]
- Ei24 (110549459): etoposide-induced protein 2.4 homolog [K10134]
- Atm (110549468): serine-protein kinase ATM isoform X1 [K04728; EC 2.7.11.1]
- Gorab (110549505): RAB6-interacting golgin isoform X2 [K19748]
- 110549868: cytochrome c [K08738]
- Bcl2l1 (110550083): bcl-2-like protein 1 isoform X1 [K04570]
- Ccnd3 (110550225): G1/S-specific cyclin-D3 [K10152]
- Ddb2 (110550733): DNA damage-binding protein 2 [K10140]
- Ppp1r13l (110551500): relA-associated inhibitor [K27356]
- Sfn (110552626): 14-3-3 protein sigma [K06644]
- 110552819: cytochrome c [K08738]
- Tsc2 (110553023): tuberin isoform X1 [K07207]
- Chek2 (110553166): serine/threonine-protein kinase Chk2 isoform X1 [K06641; EC 2.7.11.1]
- Pidd1 (110553932): p53-induced death domain-containing protein 1 [K10130]
- Cd82 (110554148): CD82 antigen [K06509]
- 110554386: cyclin-dependent kinase inhibitor 2A [K06621]
- Tp53 (110555127): cellular tumor antigen p53 isoform X1 [K04451]
- Igfbp3 (110555170): insulin-like growth factor-binding protein 3 [K10138]
- Ppm1d (110555254): protein phosphatase 1D isoform X1 [K10147; EC 3.1.3.16]
- Cdk1 (110555373): cyclin-dependent kinase 1 [K02087; EC 2.7.11.22, 2.7.11.23]
- Rchy1 (110555423): RING finger and CHY zinc finger domain-containing protein 1 [K10144; EC 2.3.2.27]
- Pmaip1 (110555473): phorbol-12-myristate-13-acetate-induced protein 1 isoform X1 [K10131]
- Gadd45b (110555604): growth arrest and DNA damage-inducible protein GADD45 beta [K04402]
- Sesn1 (110555700): sestrin-1 isoform X1 [K10141]
- Aifm2 (110555903): ferroptosis suppressor protein 1 isoform X3 [K22745]
- 110555979: cytochrome c [K08738]
- Zmat3 (110556256): zinc finger matrin-type protein 3 isoform X1 [K10137]
- Rrm2b (110556931): ribonucleoside-diphosphate reductase subunit M2 B isoform X1 [K10808; EC 1.17.4.1]
- 110557077: tumor necrosis factor receptor superfamily member 10B-like [K04722]
- Sesn2 (110557188): sestrin-2 isoform X1 [K20394]
- Znf385a (110557600): zinc finger protein 385A isoform X1 [K26543]
- Casp8 (110557662): caspase-8 isoform X1 [K04398; EC 3.4.22.61]
- Serpinb5 (110557797): serpin B5 [K10139]
- Bcl2 (110557800): apoptosis regulator Bcl-2 [K02161]
- Cdk6 (110558380): cyclin-dependent kinase 6 [K02091; EC 2.7.11.22]
- Gadd45a (110558423): growth arrest and DNA damage-inducible protein GADD45 alpha isoform X2 [K04402]
- Steap3 (110558776): metalloreductase STEAP3 isoform X1 [K10142; EC 1.16.1.-]
- Siva1 (110558963): apoptosis regulatory protein Siva [K22744]
- Gadd45g (110559073): growth arrest and DNA damage-inducible protein GADD45 gamma [K04402]
- Cdk2 (110559398): cyclin-dependent kinase 2 isoform X1 [K02206; EC 2.7.11.22]
- 110559601: cytochrome c [K08738]
- Tp73 (110560575): tumor protein p73 isoform X2 [K10148]
- Siah1 (110560655): E3 ubiquitin-protein ligase SIAH1 [K04506; EC 2.3.2.27]
- Bax (110560658): apoptosis regulator BAX isoform X1 [K02159]
- Ccnb2 (110560855): G2/mitotic-specific cyclin-B2 isoform X1 [K21770]
- Pten (110561175): phosphatidylinositol 3,4,5-trisphosphate 3-phosphatase and dual-specificity protein phosphatase PTEN [K01110; EC 3.1.3.16, 3.1.3.48, 3.1.3.67]
- Cdk4 (110561245): cyclin-dependent kinase 4 [K02089; EC 2.7.11.22]
- Ccne2 (110561277): G1/S-specific cyclin-E2 isoform X1 [K06626]
- Bbc3 (110561311): bcl-2-binding component 3 isoform X2 [K10132]
- Ccng1 (110561446): cyclin-G1 [K10145]
- Fas (110561521): tumor necrosis factor receptor superfamily member 6 isoform X1 [K04390]
- Igf1 (110561622): insulin-like growth factor I isoform X5 [K05459]
- Mdm2 (110562241): E3 ubiquitin-protein ligase Mdm2 isoform X2 [K06643; EC 2.3.2.27]
- Adgrb1 (110562890): adhesion G protein-coupled receptor B1 isoform X1 [K04596]
- Ccng2 (110563355): cyclin-G2 [K10146]
- 110563439: cytochrome c [K08738]
- Thbs1 (110564049): thrombospondin-1 isoform X1 [K16857]
- Rrm2 (110564262): ribonucleoside-diphosphate reductase subunit M2 [K10808; EC 1.17.4.1]
- Shisa5 (110565643): protein shisa-5 isoform X1 [K10135]
- Sesn3 (110565871): sestrin-3 [K10141]
- Ccnb1 (110566170): G2/mitotic-specific cyclin-B1 [K05868]
- Serpine1 (110566254): plasminogen activator inhibitor 1 [K03982]
- Casp3 (132653623): caspase-3 isoform X1 [K02187; EC 3.4.22.56]

Related pathways
- Cell cycle; Apoptosis; Cellular senescence
